# Viral life cycle - HIV-1 - Nocardia brasiliensis
KEGG pathway nbr03250
Organism: Nocardia brasiliensis (Prokaryotes > Bacteria > Actinomycetota > Nocardia)
Projected from a reference pathway through KEGG orthologs, so not all of it need apply to this organism.
Class: Genetic Information Processing > Information processing in viruses

Genes
  O3I_000095: peptidyl-prolyl cis-trans isomerase [K03767; EC 5.2.1.8]
